MapMan bin: Cell cycle organisation > DNA replication > initiation > GINS DNA replication fork maintenance complex
Species: Davidia involucrata
Database: MapMan bin assignment (PLAZA 5.0)
Identifier: 13.2.2.5
Parent bin: Cell cycle organisation > DNA replication > initiation
Child terms with annotated genes: Cell cycle organisation > DNA replication > initiation > GINS DNA replication fork maintenance complex > component PSF1 (1); Cell cycle organisation > DNA replication > initiation > GINS DNA replication fork maintenance complex > component PSF2 (2); Cell cycle organisation > DNA replication > initiation > GINS DNA replication fork maintenance complex > component PSF3 (1); Cell cycle organisation > DNA replication > initiation > GINS DNA replication fork maintenance complex > component SLD5 (2)

Cell cycle organisation > DNA replication > initiation > GINS DNA replication fork maintenance complex > component PSF1 (1):
Dinv30576

Cell cycle organisation > DNA replication > initiation > GINS DNA replication fork maintenance complex > component PSF2 (2):
- Dinv03043
- Dinv26018

Cell cycle organisation > DNA replication > initiation > GINS DNA replication fork maintenance complex > component PSF3 (1):
Dinv16155

Cell cycle organisation > DNA replication > initiation > GINS DNA replication fork maintenance complex > component SLD5 (2):
- Dinv44275
- Dinv15152
